A KEGG organism pathway
Organism: Leuconostoc mesenteroides subsp. mesenteroides ATCC 8293 (Prokaryotes > Bacteria > Bacilli > Leuconostoc)
Projected from a reference pathway through KEGG orthologs, so not all of it need apply to this organism.

[Reactions]
* Propanoyl phosphate <=> Propanoyl-CoA. Propanoyl-CoA + Orthophosphate <=> Propanoyl phosphate + CoA (R00921, EC 2.3.1.8). Catalysed by phosphate acetyltransferase: LEUM_1466.
* Enzyme N6-(dihydrolipoyl)lysine => Enzyme N6-(lipoyl)lysine. Enzyme N6-(dihydrolipoyl)lysine + NAD+ <=> Enzyme N6-(lipoyl)lysine + NADH + H+ (R07618, EC 1.8.1.4). Catalysed by dihydrolipoyl dehydrogenase: LEUM_0740.
* Propanoate <=> Propanoyl phosphate. ATP + Propanoate <=> ADP + Propanoyl phosphate (R01353, EC 2.7.2.1). Catalysed by acetate kinase: LEUM_0469, LEUM_1280.
* Acetyl-CoA => Malonyl-CoA. ATP + Acetyl-CoA + HCO3- <=> ADP + Orthophosphate + Malonyl-CoA (R00742, EC 6.4.1.2). Catalysed by acetyl-CoA carboxylase, biotin carboxylase subunit: LEUM_0317, LEUM_0984; acetyl-CoA carboxylase carboxyl transferase subunit alpha: LEUM_0319; acetyl-CoA carboxylase carboxyl transferase subunit beta: LEUM_0318; acetyl-CoA carboxylase biotin carboxyl carrier protein: LEUM_0983, LEUM_0315.
* 2-Hydroxybutanoic acid <=> 2-Oxobutanoate. 2-Hydroxybutanoic acid + NAD+ <=> 2-Oxobutanoate + NADH + H+ (R01000, EC 1.1.1.27). Catalysed by L-lactate dehydrogenase: LEUM_0076.

This pathway is Propanoate metabolism - Leuconostoc mesenteroides subsp. mesenteroides ATCC 8293.
KEGG pathway lme00640
Class: Metabolism > Carbohydrate metabolism
